Organism: Peronospora effusa. Proteins placed by automatic annotation (unreviewed entries).

Sub-pathway: AMP from adenosine
Step 1 of 1: adenosine kinase (EC 2.7.1.20). Genes: DD238_003407 (A0A3M6VLI3)
  adenosine + ATP = AMP + ADP + H(+) [RHEA:20824]

Pathway: AMP biosynthesis via salvage pathway (purine metabolism) in Peronospora effusa.
